Pathway: Glycerolipid metabolism - Chroococcidiopsis thermalis
KEGG pathway cthe00561
Organism: Chroococcidiopsis thermalis (Prokaryotes > Bacteria > Cyanobacteriota > Chroococcidiopsis)
Genes are placed on KEGG's reference pathway by orthology. The organism may not use every step.
Class: Metabolism > Lipid metabolism

## Triacylglycerol biosynthesis (module M00089, partly present)
1) sn-Glycerol 3-phosphate => 1-Acyl-sn-glycerol 3-phosphate. Reaction R00851. No gene is listed for this step.
2) 1-Acyl-sn-glycerol 3-phosphate => Phosphatidate. Phosphatidate + CoA <=> 1-Acyl-sn-glycerol 3-phosphate + Acyl-CoA (R02241, EC 2.3.1.51). Catalysed by 1-acyl-sn-glycerol-3-phosphate acyltransferase: Chro_0691.
3) Phosphatidate => 1,2-Diacyl-sn-glycerol. Reaction R02239. No gene is listed for this step.
4) 1,2-Diacyl-sn-glycerol => Triacylglycerol. Triacylglycerol + CoA <=> 1,2-Diacyl-sn-glycerol + Acyl-CoA (R02251, EC 2.3.1.20). Catalysed by diacylglycerol/phytol O-acyltransferase: Chro_3227.

## Further reactions
* 1-Acylglycerol => Glycerol. 1-Acylglycerol + H2O <=> Glycerol + Fatty acid (R01351, EC 3.1.1.23). Catalysed by acylglycerol lipase: Chro_2915.
* UDP-glucose => UDP-6-sulfoquinovose. UDP-glucose + Sulfite <=> UDP-6-sulfoquinovose + H2O (R05775, EC 3.13.1.1). Catalysed by UDP-sulfoquinovose synthase: Chro_4417.
* Glycerol => sn-Glycerol 3-phosphate. ATP + Glycerol <=> ADP + sn-Glycerol 3-phosphate (R00847, EC 2.7.1.30). Catalysed by glycerol kinase: Chro_0890.
* Acyl phosphate + sn-Glycerol 3-phosphate => 1-Acyl-sn-glycerol 3-phosphate. Acyl phosphate + sn-Glycerol 3-phosphate <=> 1-Acyl-sn-glycerol 3-phosphate + Orthophosphate (R12241, EC 2.3.1.275). Catalysed by acyl phosphate:glycerol-3-phosphate acyltransferase: Chro_1471.
* 1,2-Diacyl-sn-glycerol => Phosphatidate. ATP + 1,2-Diacyl-sn-glycerol <=> ADP + Phosphatidate (R02240, EC 2.7.1.107). Catalysed by diacylglycerol kinase (ATP): Chro_5566.
* 1,2-Diacyl-sn-glycerol => 3-D-Glucosyl-1,2-diacylglycerol. UDP-glucose + 1,2-Diacyl-sn-glycerol <=> UDP + 3-D-Glucosyl-1,2-diacylglycerol (R02689, EC 2.4.1.336). Catalysed by 1,2-diacylglycerol 3-beta-glucosyltransferase: Chro_4892.
* 3-D-Glucosyl-1,2-diacylglycerol <=> 1,2-Diacyl-3-beta-D-galactosyl-sn-glycerol (R11080, EC 5.1.3.34). Catalysed by monoglucosyldiacylglycerol epimerase: Chro_0662.
* 1,2-Diacyl-sn-glycerol => 1,2-Diacyl-3-alpha-D-glucosyl-sn-glycerol. UDP-glucose + 1,2-Diacyl-sn-glycerol <=> UDP + 1,2-Diacyl-3-alpha-D-glucosyl-sn-glycerol (R10850, EC 2.4.1.337). Catalysed by 1,2-diacylglycerol 3-alpha-glucosyltransferase: Chro_4808.
* Glycerone => Glycerone phosphate. Phosphoenolpyruvate + Glycerone <=> Pyruvate + Glycerone phosphate (R01012, EC 2.7.1.121). Catalysed by phosphoenolpyruvate---glycerone phosphotransferase subunit DhaK: Chro_5606; phosphoenolpyruvate---glycerone phosphotransferase subunit DhaL: Chro_5605.
* D-Glyceraldehyde <=> D-Glycerate. D-Glyceraldehyde + NAD+ + H2O <=> D-Glycerate + NADH + H+ (R01752, EC 1.2.1.3). Catalysed by aldehyde dehydrogenase (NAD+): Chro_5499.
* D-Glycerate => 3-Phospho-D-glycerate. ATP + D-Glycerate <=> ADP + 3-Phospho-D-glycerate (R01514, EC 2.7.1.31). Catalysed by D-glycerate 3-kinase: Chro_3536.
* D-Glycerate => 2-Phospho-D-glycerate. D-Glycerate + ATP <=> 2-Phospho-D-glycerate + ADP (R08572, EC 2.7.1.165). Catalysed by glycerate 2-kinase: Chro_5282.
* Acyl-[acyl-carrier protein] => Acyl phosphate. Acyl-[acyl-carrier protein] + Orthophosphate <=> Acyl phosphate + Acyl-carrier protein (R12240, EC 2.3.1.274). Catalysed by phosphate acyltransferase: Chro_0688.

## Modules complete in this genome
* Sulfoquinovosyldiacylglycerol (SQDG) biosynthesis, glucose-1P => SQDG (M01048)
